A KEGG organism pathway
Organism: Apaloderma vittatum (bar-tailed trogon) (Eukaryotes > Animals > Birds > other Telluraves)
The steps and any description are KEGG's general ones. This genome's genes are matched to them by orthology.

[Reaction sequence 1]
1) L-Glutamate => gamma-L-Glutamyl-L-cysteine. ATP + L-Glutamate + L-Cysteine <=> ADP + Orthophosphate + gamma-L-Glutamyl-L-cysteine (R00894, EC 6.3.2.2). Catalysed by glutamate---cysteine ligase catalytic subunit: GCLC (104273665); glutamate---cysteine ligase regulatory subunit: GCLM (104267095).
2) gamma-L-Glutamyl-L-cysteine => Glutathione. ATP + gamma-L-Glutamyl-L-cysteine + Glycine <=> ADP + Orthophosphate + Glutathione (R00497, EC 6.3.2.3). Catalysed by glutathione synthase: GSS (104279196).

[Further reactions]
- gamma-L-Glutamyl-L-cysteine => L-Cysteine + 5-Oxoproline. gamma-L-Glutamyl-L-cysteine <=> 5-Oxoproline + L-Cysteine (R02743, EC 4.3.2.9). Catalysed by gamma-glutamylcyclotransferase: GGCT (104268292).
- NADPH + Glutathione disulfide => NADP+ + Glutathione. 2 Glutathione + NADP+ <=> Glutathione disulfide + NADPH + H+ (R00115, EC 1.8.1.7). Catalysed by glutathione reductase (NADPH): GSR (104277713).
- Glutathione => Glutathione disulfide. Hydrogen peroxide + 2 Glutathione <=> Glutathione disulfide + 2 H2O (R00274, EC 1.11.1.9). Catalysed by glutathione peroxidase: GPX8 (104268992), GPX7 (104276101), GPX3 (104280845).
- Glutathione => Cys-Gly + L-Glutamate. Glutathione + H2O <=> Cys-Gly + L-Glutamate (R00494, EC 3.4.19.13). Catalysed by gamma-glutamyltranspeptidase / glutathione hydrolase: GGT7 (104276492); gamma-glutamyltranspeptidase / glutathione hydrolase / leukotriene-C4 hydrolase: GGT5 (104274988), GGT1 (104274989).
- Cys-Gly => Glycine + L-Cysteine. Cys-Gly + H2O <=> L-Cysteine + Glycine (R00899, EC 3.4.11.1). Catalysed by cytosol aminopeptidase: LAP3 (104267305).
- Glutathione + L-Amino acid => (5-L-Glutamyl)-L-amino acid + Cys-Gly. Glutathione + L-Amino acid <=> Cys-Gly + (5-L-Glutamyl)-L-amino acid (R01262, EC 2.3.2.2). Catalysed by gamma-glutamyltranspeptidase / glutathione hydrolase: GGT7; gamma-glutamyltranspeptidase / glutathione hydrolase / leukotriene-C4 hydrolase: GGT5, GGT1.
- (5-L-Glutamyl)-L-amino acid <=> 5-Oxoproline + L-Amino acid (R03749, EC 4.3.2.9). Catalysed by gamma-glutamylcyclotransferase: GGCT.
- Glutathione => Glutathione disulfide. Insulin + 2 Glutathione <=> Reduced insulin + Glutathione disulfide (R02824, EC 1.8.4.2). Catalysed by protein-disulfide reductase (glutathione): TXNDC12 (104269083).
- RX + Glutathione => R-S-Glutathione. RX + Glutathione <=> Halide + R-S-Glutathione (R03522, EC 2.5.1.18). Catalysed by glutathione S-transferase: 104266977, 104267204, MGST1 (104267901), MGST3 (104270406), MGST2 (104270879), 104271512, 104273573, 104276643, GSTO1 (104278193); prostaglandin-H2 D-isomerase / glutathione transferase: HPGDS (104275729); glutathione S-transferase kappa 1: GSTK1 (104280611); glutathione transferase: LANCL1 (104281243).
- R-S-Glutathione => R-S-Cysteinylglycine + L-Glutamate. R-S-Glutathione + H2O <=> R-S-Cysteinylglycine + L-Glutamate (R03916, EC 2.3.2.2). Catalysed by gamma-glutamyltranspeptidase / glutathione hydrolase: GGT7; gamma-glutamyltranspeptidase / glutathione hydrolase / leukotriene-C4 hydrolase: GGT5, GGT1.
- R-S-Cysteinylglycine => S-Substituted L-cysteine + Glycine. R-S-Cysteinylglycine + H2O <=> S-Substituted L-cysteine + Glycine (R04951, EC 3.4.11.1). Catalysed by cytosol aminopeptidase: LAP3.
- Glutathione => Glutathione disulfide. Protein dithiol + Glutathione disulfide <=> Protein disulfide + 2 Glutathione (R03915, EC 1.8.4.2). Catalysed by protein-disulfide reductase (glutathione): TXNDC12.
- Glutathione <=> Cys-Gly + 5-Oxoproline (R11861, EC 4.3.2.7). Catalysed by glutathione-specific gamma-glutamylcyclotransferase: CHAC2 (104267134), CHAC1 (104270134).
- Glutathione => Glutathione disulfide. 2 Glutathione + ROOH <=> Glutathione disulfide + H2O + ROH (R12578, EC 1.11.1.27). Catalysed by peroxiredoxin 6: PRDX6 (104274208).
- Spermidine => Spermine. S-Adenosylmethioninamine + Spermidine <=> 5'-Methylthioadenosine + Spermine (R02869, EC 2.5.1.22). Catalysed by spermine synthase: SMS (104279728).
- Tryparedoxin => Tryparedoxin disulfide. 2'-Deoxyribonucleoside diphosphate + Tryparedoxin disulfide + H2O <=> Ribonucleoside diphosphate + Tryparedoxin (R08363, EC 1.17.4.1). Catalysed by ribonucleoside-diphosphate reductase subunit M1: RRM1 (104278809); ribonucleoside-diphosphate reductase subunit M2: 104268249, 104275644.
- Trypanothione => Trypanothione disulfide. 2'-Deoxyribonucleoside diphosphate + Trypanothione disulfide + H2O <=> Ribonucleoside diphosphate + Trypanothione (R08364, EC 1.17.4.1). Catalysed by ribonucleoside-diphosphate reductase subunit M1: RRM1; ribonucleoside-diphosphate reductase subunit M2: 104268249, 104275644.
- NADP+ => NADPH. Isocitrate + NADP+ <=> 2-Oxoglutarate + CO2 + NADPH + H+ (R00267, EC 1.1.1.42). Catalysed by isocitrate dehydrogenase: IDH1 (104276398).
- NADP+ => NADPH. 6-Phospho-D-gluconate + NADP+ <=> D-Ribulose 5-phosphate + CO2 + NADPH + H+ (R01528, EC 1.1.1.44). Catalysed by 6-phosphogluconate dehydrogenase: PGD (104270392).
- L-Ornithine => Putrescine. L-Ornithine <=> Putrescine + CO2 (R00670, EC 4.1.1.17). Catalysed by ornithine decarboxylase: ODC1 (104268428).

[Compounds on the reference map, across all species]
NADPH; NADP+; Acetyl-CoA; L-Glutamate; Glycine; Glutathione; Ascorbate; L-Ornithine; L-Cysteine; Glutathione disulfide; Putrescine; L-Amino acid; Spermidine; gamma-L-Glutamyl-L-cysteine; Spermine; RX; Cys-Gly; Cadaverine; 5-Oxoproline; Trypanothione; R-S-Glutathione; Trypanothione disulfide; Bis-gamma-glutamylcystine; (5-L-Glutamyl)-L-amino acid; Dehydroascorbate; S-Substituted L-cysteine; S-Substituted N-acetyl-L-cysteine; R-S-Cysteinylglycine; Glutathionylspermidine; Glutathionylspermine; Bis(glutathionyl)spermine; Bis(glutathionyl)spermine disulfide; Aminopropylcadaverine; Glutathionylaminopropylcadaverine; Homotrypanothione; Homotrypanothione disulfide; Tryparedoxin; Tryparedoxin disulfide

The pathway described above: Glutathione metabolism - Apaloderma vittatum (bar-tailed trogon)
KEGG pathway avit00480
Class: Metabolism > Metabolism of other amino acids

[Modules complete in this genome]
- Glutathione biosynthesis, glutamate => glutathione (M00118)

[Related pathways]
- Arginine biosynthesis; Alanine, aspartate and glutamate metabolism; Cysteine and methionine metabolism; Taurine and hypotaurine metabolism
